L-leucine degradation in Steatornis caripensis

Class: Amino-acid degradation. Proteins placed by automatic annotation (unreviewed entries).

Sub-pathway: (S)-3-hydroxy-3-methylglutaryl-CoA from 3-isovaleryl-CoA
Step 1 of 3: isovaleryl-CoA dehydrogenase (EC 1.3.8.4); short-chain acyl-CoA dehydrogenase (EC 1.3.8.1). Genes: Ivd (STECAR_R12953, A0A7K6W972)
  3-methylbutanoyl-CoA + oxidized [electron-transfer flavoprotein] + H(+) = 3-methylbut-2-enoyl-CoA + reduced [electron-transfer flavoprotein] [RHEA:12276]
  hexanoyl-CoA + oxidized [electron-transfer flavoprotein] + H(+) = (2E)-hexenoyl-CoA + reduced [electron-transfer flavoprotein] [RHEA:43464]
  butanoyl-CoA + oxidized [electron-transfer flavoprotein] + H(+) = (2E)-butenoyl-CoA + reduced [electron-transfer flavoprotein] [RHEA:24004]
  pentanoyl-CoA + oxidized [electron-transfer flavoprotein] + H(+) = (2E)-pentenoyl-CoA + reduced [electron-transfer flavoprotein] [RHEA:43456]
Step 2 of 3: methylcrotonoyl-CoA carboxylase (EC 6.4.1.4). Genes: Mccc2_0 (STECAR_R14289, A0A7K6VWQ5), Mccc2_1 (STECAR_R13415, A0A7K6WK81)
  3-methylbut-2-enoyl-CoA + hydrogencarbonate + ATP = 3-methyl-(2E)-glutaconyl-CoA + ADP + phosphate + H(+) [RHEA:13589]
